MapMan bin: Plant reproduction > embryogenesis > regulatory protein (ZIX)
Species: Physcomitrium patens
Database: MapMan bin assignment (MapMan store resource 542)
Identifier: 28.4.1
Parent bin: Plant reproduction > embryogenesis

Genes assigned to this bin (1):
- pp3c21_1420v3.1
